Guanine degradation in Cohaesibacter gelatinilyticus

Class: Purine metabolism. Proteins placed by automatic annotation (unreviewed entries).

Sub-pathway: xanthine from guanine
Step 1 of 1: guanine deaminase (EC 3.5.4.3). Genes: SAMN06265368_0501 (A0A285NCK8)
  guanine + H2O + H(+) = xanthine + NH4(+) [RHEA:14665]
